Galactose metabolism in Drosophila ananassae

Class: Carbohydrate metabolism. Proteins placed by automatic annotation (unreviewed entries).

Member: aldose 1-epimerase (EC 5.1.3.3). Genes: Dana\GF10927 (GF10927, B3MA33), Dana\GF25157 (GF25157, B3MAQ9), Dana\GF25159 (GF25159, B3MAR1), Dana\GF19091 (GF19091, B3MZN8)
  alpha-D-glucose = beta-D-glucose [RHEA:10264]
  alpha-D-galactose = beta-D-galactose [RHEA:28675]
Member: UDP-glucose--hexose-1-phosphate uridylyltransferase (EC 2.7.7.12). Genes: Dana\GF14459 (GF14459, B3MKT4)
  alpha-D-galactose 1-phosphate + UDP-alpha-D-glucose = alpha-D-glucose 1-phosphate + UDP-alpha-D-galactose [RHEA:13989]
Member: UDP-glucose 4-epimerase (EC 5.1.3.2); UDP-N-acetylglucosamine 4-epimerase (EC 5.1.3.7). Genes: Dana\GF24461 (GF24461, B3M510)
  UDP-alpha-D-glucose = UDP-alpha-D-galactose [RHEA:22168]
  UDP-N-acetyl-alpha-D-glucosamine = UDP-N-acetyl-alpha-D-galactosamine [RHEA:20517]
Member: aldose 1-epimerase (EC 5.1.3.3). Genes: Dana\GF21693 (GF21693, B3MV55)
  alpha-D-galactose = beta-D-galactose [RHEA:28675]
